Organism: Larimichthys crocea. Proteins placed by automatic annotation (unreviewed entries).

Sub-pathway: selenocysteinyl-tRNA(Sec) from L-seryl-tRNA(Sec) (archaeal/eukaryal route)
Step 2 of 2: O-phospho-L-seryl-tRNA(Sec):L-selenocysteinyl-tRNA synthase (EC 2.9.1.2). Genes: D5F01_LYC22619 (A0A6G0HIW7)
  O-phospho-L-seryl-tRNA(Sec) + selenophosphate + H2O = L-selenocysteinyl-tRNA(Sec) + 2 phosphate [RHEA:25041]

Pathway: selenocysteinyl-tRNA(Sec) biosynthesis (aminoacyl-trna biosynthesis) in Larimichthys crocea.
